Target: Fundc1
Organism: Rattus norvegicus (translated from human by orthology)
Identifier: Q5BJS4
Protein name: FUN14 domain-containing protein 1

Regulation collected from pathway and interaction resources:
Src (Proto-oncogene tyrosine-protein kinase Src) inhibits Fundc1 [KEGG, REACH, Reactome, Sparser, dbPTM; PMID 24746696, 24903109, 26258123, 26501336, 27757847, 27995894, 29151277, 29278362, 29370689, 29951054, 30250843, 32244304, 32442087, 32478067, 32630319, 32766245, 32903665, 33391472, 34276422, 35053316, 22267086]
Ulk1 activates Fundc1 [KEGG, PhosphoSite, REACH, Reactome, SIGNOR, Sparser, iPTMnet; PMID 24671035, 25810907, 25818167, 25858070, 27021519, 27757847, 29233870, 29370689, 29951054, 30951392, 31050206, 32478067, 32587855, 32630319, 32766245, 34276422]
Csnk2a1 (Casein kinase II subunit alpha) inhibits Fundc1 [KEGG, PhosphoSite, SIGNOR, Sparser; PMID 24746696, 25126723, 27653272, 27757847, 30591555, 29540794]
Pgam5 activates (majority of sources) or inhibits Fundc1 [KEGG, REACH, Reactome, SIGNOR; PMID 24746696, 32587855]
A0A8I6APA0 inhibits Fundc1 [KEGG, REACH; PMID 25810907]
Phosphorylation at Ser13 by Csnk2a1 [PhosphoSite, SIGNOR, Sparser; PMID 29540794, 24746696]
Phosphorylation at Ser17 by Ulk1 [PhosphoSite, REACH, Reactome, SIGNOR, Sparser; PMID 25810907, 25818167, 25858070, 27021519, 27757847, 29233870, 29370689, 29951054, 30951392, 31050206, 32478067, 32587855, 32630319, 32766245, 34276422, 24671035]
Phosphorylation at Tyr18 by Src [REACH, Reactome, Sparser, dbPTM; PMID 24746696, 24903109, 26258123, 26501336, 27757847, 27995894, 29151277, 29278362, 29370689, 29951054, 30250843, 32244304, 32442087, 32478067, 32630319, 32766245, 32903665, 33391472, 35053316, 22267086]
Binding partners, no direction known: Map1lc3a [HINT, IntAct; PMID 20562859, 25416956]; Map1lc3b [HINT, IntAct; PMID 20562859, 24671035, 27653272, 27757847, 25416956]; Map1lc3b2 [HINT, IntAct; PMID 20562859, 24671035, 27653272, 27757847, 25416956]